Nucleotide Metabolism in Nesterenkonia alba DSM 19423
Subsystem of EMBL GEMs Nesterenkonia alba DSM 19423, a genome-scale metabolic model of Nesterenkonia alba DSM 19423. It holds 3 reactions and 3 genes.
The model file names no subsystems; reactions are grouped by the subsystem or pathway that their identifiers have in BiGG, VMH, KEGG or MetaCyc, so a group may be only a fragment of its pathway.

1. Adenylate kinase (Inorganic triphosphate), EC 2.7.4.3
   AMP + Inorganic triphosphate ⇌ ADP + Diphosphate  (cytosol)
   Genes: WP_022871737.1

2. CTP synthase  NH3, EC 6.3.4.2
   ATP + Ammonium + UTP → ADP + CTP + 2 H+ + Phosphate  (cytosol)
   Genes: WP_022872895.1

3. 5-Methylcytosine aminohydrolase, EC 3.5.4.1
   H+ + H2O + 5-Methylcytosine ⇌ Ammonium + Thymine  (cytosol)
   Genes: WP_022871939.1

Genes: WP_022871737.1, WP_022872895.1, WP_022871939.1